MapMan bin: Nutrient uptake > nitrogen assimilation > nitrate uptake system > transcriptional repressor (NIGT)
Species: Citrus clementina
Database: MapMan bin assignment (PLAZA 5.0)
Identifier: 25.1.2.3
Parent bin: Nutrient uptake > nitrogen assimilation > nitrate uptake system

Genes assigned to this bin (1):
- LOC18044568 (transcription factor HHO3)
